A KEGG organism pathway
Organism: Acinetobacter chinensis (Prokaryotes > Bacteria > other Gammaproteobacteria > Acinetobacter)
Projected from a reference pathway through KEGG orthologs, so not all of it need apply to this organism.

[Reactions]
1D-myo-Inositol 3-phosphate => myo-Inositol. 1D-myo-Inositol 3-phosphate + H2O <=> myo-Inositol + Orthophosphate (R01187, EC 3.1.3.25). Catalysed by myo-inositol-1(or 4)-monophosphatase: CDG60_16145.
1-Phosphatidyl-D-myo-inositol => Inositol 1-phosphate. 1-Phosphatidyl-D-myo-inositol + H2O <=> Inositol 1-phosphate + 1,2-Diacyl-sn-glycerol (R03332, EC 3.1.4.3). Catalysed by phospholipase C: CDG60_10830, CDG60_17785.
Inositol 1-phosphate => myo-Inositol. Inositol 1-phosphate + H2O <=> myo-Inositol + Orthophosphate (R01185, EC 3.1.3.25). Catalysed by myo-inositol-1(or 4)-monophosphatase: CDG60_16145.
Glycerone phosphate => D-Glyceraldehyde 3-phosphate. D-Glyceraldehyde 3-phosphate <=> Glycerone phosphate (R01015, EC 5.3.1.1). Catalysed by triosephosphate isomerase (TIM): CDG60_02505.
myo-Inositol 4-phosphate => myo-Inositol. myo-Inositol 4-phosphate + H2O <=> myo-Inositol + Orthophosphate (R01186, EC 3.1.3.25). Catalysed by myo-inositol-1(or 4)-monophosphatase: CDG60_16145.
Phytic acid => D-myo-Inositol 1,2,4,5,6-pentakisphosphate. Phytic acid + H2O <=> D-myo-Inositol 1,2,4,5,6-pentakisphosphate + Orthophosphate (R03371, EC 3.1.3.8). Catalysed by 3-phytase: CDG60_06380.

This pathway is Inositol phosphate metabolism - Acinetobacter chinensis.
KEGG pathway achi00562
Class: Metabolism > Carbohydrate metabolism
